Pathway: Base excision repair - Xenia sp. Carnegie-2017 (soft corals)
KEGG pathway xen03410
Organism: Xenia sp. Carnegie-2017 (soft corals) (Eukaryotes > Animals > other Eumetazoa > Cnidarians)
Projected from a reference pathway through KEGG orthologs, so not all of it need apply to this organism.
Only part of this genome's gene assignments is listed here.
Class: Genetic Information Processing > Replication and repair

Genes
* 124445709: DNA polymerase epsilon subunit 1 [K02324; EC 2.7.7.7]
* 124451507: DNA polymerase epsilon subunit 2 [K02325; EC 2.7.7.7]
* 124439233: DNA polymerase epsilon subunit 3-like [K02326; EC 2.7.7.7]
* 124455482: DNA polymerase delta subunit 1 [K02327; EC 2.7.7.7]
* 124445455: DNA polymerase delta subunit 2 [K02328]
* 124445285: DNA polymerase beta [K02330; EC 2.7.7.7, 4.2.99.-]
* 124455929: DNA polymerase gamma 1 [K02332; EC 2.7.7.7]
* 124439355: DNA polymerase gamma 2 [K02333]
* 124446342: DNA polymerase delta subunit 3 [K03504]
* 124433776: DNA polymerase delta subunit 4 [K03505]
* 124439949: DNA polymerase epsilon subunit 4 [K03506; EC 2.7.7.7]
* 124447871: DNA polymerase lambda [K03512; EC 2.7.7.7, 4.2.99.-]
* 124444757: A/G-specific adenine glycosylase [K03575; EC 3.2.2.31]
* 124444545: uracil-DNA glycosylase [K03648; EC 3.2.2.27]
* 124449398: DNA-3-methyladenine glycosylase [K03652; EC 3.2.2.21]
* 124445628: N-glycosylase/DNA lyase [K03660; EC 3.2.2.-, 4.2.99.18]
* 124437597: flap endonuclease-1 [K04799; EC 3.1.-.-]
* 124453770: proliferating cell nuclear antigen [K04802]
* 124453690: poly(ADP-ribose) glycohydrolase [K07759; EC 3.2.1.143]
* 124437157: bifunctional polynucleotide phosphatase/kinase [K08073; EC 3.1.3.32, 2.7.1.78]
* 124449552: DNA ligase 1 [K10747; EC 6.5.1.1, 6.5.1.6, 6.5.1.7]
* 124433331: replication factor C subunit 1 [K10754]
* 124445796: replication factor C subunit 4-like [K10755]
* 124434933: replication factor C subunit 5-like isoform X1 [K10756]
* 124445087: replication factor C subunit 3-like [K10756]
* 124443203: AP endonuclease 1 [K10771; EC 3.1.11.2]
* 124445668: endonuclease III [K10773; EC 3.2.2.-, 4.2.99.18]
* 124444066: DNA ligase 3 [K10776; EC 6.5.1.1]
* 124436195: poly [ADP-ribose] polymerase 2-like [K10798; EC 2.4.2.-]
* 124436196: poly [ADP-ribose] polymerase 2-like [K10798; EC 2.4.2.-]
* 124439284: uncharacterized protein LOC124439284 [K10801; EC 3.2.2.-]
* 124446140: non-histone chromosomal protein 6-like [K10802]
* 124447558: DNA-repair protein XRCC1 [K10803]
* 124441445: tyrosyl-DNA phosphodiesterase 1 [K10862; EC 3.1.4.-]
* 124443988: poly(ADP-ribose) glycohydrolase ARH3 [K11687; EC 3.2.1.143]
* 124441028: LOW QUALITY PROTEIN: poly [ADP-ribose] polymerase 1-like [K24070; EC 2.4.2.30]
